L-arginine degradation via ADI pathway in Vibrio gigantis

Class: Amino-acid degradation. Proteins placed by automatic annotation (unreviewed entries).

Sub-pathway: carbamoyl phosphate from L-arginine
Step 1 of 2: arginine deiminase (EC 3.5.3.6). Genes: arcA (F4W18_24590, A0A5M9N4Y6), arcA (F4W18_18015, A0A5M9NEG8)
  L-arginine + H2O = L-citrulline + NH4(+) [RHEA:19597]
